Photosynthesis > photorespiration
Solanum lycopersicum, MapMan bin assignment (MapMan store resource 539)

Identifier: 1.3
Parent bin: Photosynthesis
Child terms with annotated genes: Photosynthesis > photorespiration > phosphoglycolate phosphatase (2); Photosynthesis > photorespiration > glycolate oxidase (2); Photosynthesis > photorespiration > aminotransferase activities (3); Photosynthesis > photorespiration > glycine decarboxylase complex (7); Photosynthesis > photorespiration > serine hydroxymethyltransferase (SHM) (7); Photosynthesis > photorespiration > hydroxypyruvate reductase activities (7); Photosynthesis > photorespiration > glycerate kinase (1); Photosynthesis > photorespiration > glycerate:glycolate transporter (1)

Photosynthesis > photorespiration > phosphoglycolate phosphatase (2):
LOC101255287 LOC101249417

Photosynthesis > photorespiration > glycolate oxidase (2):
LOC544106, GLO2

Photosynthesis > photorespiration > aminotransferase activities (3):
Solyc01g007940 LOC101055519 LOC101265236

Photosynthesis > photorespiration > glycine decarboxylase complex (7):
LOC101249137, LOC101258615, LOC101260070, LOC101245444, LOC101244882, LOC544237, ADH11A4a

Photosynthesis > photorespiration > serine hydroxymethyltransferase (SHM) (7):
- LOC101250548 (serine hydroxymethyltransferase 7-like)
- LOC101254439 (serine hydroxymethyltransferase, mitochondrial)
- LOC101256090 (serine hydroxymethyltransferase 4)
- LOC101259725 (serine hydroxymethyltransferase 4)
- LOC101263138 (serine hydroxymethyltransferase 3, chloroplastic)
- LOC101264818 (serine hydroxymethyltransferase, mitochondrial)
- LOC101267301 (serine hydroxymethyltransferase 3, chloroplastic-like)

Photosynthesis > photorespiration > hydroxypyruvate reductase activities (7):
- LOC138347376 (glyoxylate/hydroxypyruvate/pyruvate reductase 2KGR-like)
- LOC100191110 (glycerate dehydrogenase)
- LOC101243827 (glyoxylate/hydroxypyruvate reductase HPR3)
- LOC101263391 (hydroxyphenylpyruvate reductase)
- Solyc08g080030
- Solyc12g044250
- LOC101244164 (hydroxyphenylpyruvate reductase)

Photosynthesis > photorespiration > glycerate kinase (1):
- LOC101244755 (D-glycerate 3-kinase, chloroplastic)

Photosynthesis > photorespiration > glycerate:glycolate transporter (1):
LrgB
